Organism: Beta vulgaris subsp. vulgaris
Source: MapMan bin assignment (MapMan store resource 534)

Genes assigned to this bin (2):
- bv1_008920_shag
- bv1_008950_gadr

MapMan bin: Protein homeostasis > protein quality control > ribosome-associated chaperone activities > co-chaperone (ZRF)
Identifier: 19.1.2.3
Parent bin: Protein homeostasis > protein quality control > ribosome-associated chaperone activities
